Cytoskeleton organisation > microtubular network > Kinesin microtubule-based motor protein activities > motor protein (Kinesin-6)
Tripterygium wilfordii, MapMan bin assignment (PLAZA 5.0)

Identifier: 20.1.3.5
Parent bin: Cytoskeleton organisation > microtubular network > Kinesin microtubule-based motor protein activities

Genes assigned to this bin (1):
- TWI56G1403
